Organism: Mycoplana azooxidifex. Proteins placed by automatic annotation (unreviewed entries).

Member: acyl phosphate:glycerol-3-phosphate acyltransferase (EC 2.3.1.275). Genes: plsY (GGQ64_003310, A0A7W6D7D1)
  an acyl phosphate + sn-glycerol 3-phosphate = a 1-acyl-sn-glycero-3-phosphate + phosphate [RHEA:34075]
Member: phosphate acyltransferase (EC 2.3.1.274). Genes: plsX (GGQ64_004118, A0A7W6DFI7)
  a fatty acyl-[ACP] + phosphate = an acyl phosphate + holo-[ACP] [RHEA:42292]

Pathway: phospholipid metabolism (lipid metabolism) in Mycoplana azooxidifex.
